Citric Acid Cycle in Rubrimonas cliftonensis DSM 15345
Subsystem of EMBL GEMs Rubrimonas cliftonensis DSM 15345, a genome-scale metabolic model of Rubrimonas cliftonensis DSM 15345. It holds 9 reactions and 10 genes.
The model file names no subsystems; reactions are grouped by the subsystem or pathway that their identifiers have in BiGG, VMH, KEGG or MetaCyc, so a group may be only a fragment of its pathway.

reaction | equation | compartment | EC | gene rule | PMID
AKGDb: Oxoglutarate dehydrogenase (dihydrolipoamide S-succinyltransferase) | CoA + S Succinyldihydrolipoamide => Succinyl-CoA + Dihydrolipoamide | cytosol | 2.3.1.61 | WP_093255153.1 | -
SUCOAS: Succinyl-CoA synthetase (ADP-forming) | ATP + CoA + Succinate <=> ADP + Phosphate + Succinyl-CoA | cytosol | 6.2.1.5 | (WP_093248546.1 and WP_093255247.1) or (WP_093255149.1 and WP_093255247.1) | -
FUM: Fumarase | Fumarate + H2O <=> L-Malate | cytosol | 4.2.1.2 | WP_093251215.1 | -
MDH: Malate dehydrogenase | L-Malate + NAD+ <=> H+ + NADH + Oxaloacetate | cytosol | 1.1.1.37 | WP_093250540.1 or WP_093252990.1 | -
CS: Citrate synthase | Acetyl-CoA + H2O + Oxaloacetate => Citrate + CoA + H+ | cytosol | 2.3.3.3 | WP_093253142.1 | -
ACONT: Aconitase | Citrate <=> Isocitrate | cytosol | 4.2.1.3 | WP_093249382.1 | -
ACONTb: Aconitase (half-reaction B, Isocitrate hydro-lyase) | Cis-Aconitate + H2O <=> Isocitrate | cytosol | 4.2.1.3 | WP_093249382.1 | -
ICDHyr: Isocitrate dehydrogenase (NADP) | Isocitrate + NADP+ <=> 2-Oxoglutarate + CO2 + NADPH | cytosol | 1.1.1.42 | WP_093247597.1 | -
ACONTa: Aconitase (half-reaction A, Citrate hydro-lyase) | Citrate <=> Cis-Aconitate + H2O | cytosol | 4.2.1.3 | WP_093249382.1 | -

Genes: WP_093249382.1, WP_093255153.1, WP_093253142.1, WP_093251215.1, WP_093247597.1, WP_093250540.1, WP_093252990.1, WP_093248546.1, WP_093255247.1, WP_093255149.1